Thiamine biosynthesis in Planococcus antarcticus DSM 14505

Genome GCF_001687565.2 (Bacilli); 7 of 11 orthologous groups present.

- ThiD, Hydroxymethylpyrimidine/phosphomethylpyrimidine kinase (COG0351; EC 2.7.1.49;EC 2.7.4.7): BBH88_RS14855 (WP_006829297.1, 277 aa), BBH88_RS16265 (WP_065536492.1, 281 aa)
- ThiS, Sulfur carrier protein ThiS (COG2104): BBH88_RS16755 (WP_006830901.1, 67 aa)
- ThiE, Thiamine monophosphate synthase (COG0352; EC 2.5.1.3): BBH88_RS16260 (WP_269148238.1, 217 aa), BBH88_RS16765 (WP_065536442.1, 201 aa)
- ThiI, Adenylyl- and sulfurtransferase ThiI (COG0301; EC 2.8.1.4): BBH88_RS06970 (WP_006830000.1, 400 aa)
- ThiG, Thiazole synthase ThiGH, ThiG subunit (COG2022; EC 2.8.1.10): BBH88_RS16750 (WP_065536444.1, 255 aa)
- ThiM, Hydroxyethylthiazole kinase (COG2145; EC 2.7.1.50): BBH88_RS16270 (WP_065536491.1, 261 aa)
- ThiN, Thiamine pyrophosphokinase (COG1564; EC 2.7.6.2): BBH88_RS12045 (WP_006828788.1, 213 aa)
Not found in this genome: ThiC (COG0422), ThiH (COG1060), ThiL (COG0611), ThiR (COG1992)
